A KEGG organism pathway
Organism: Pontimonas salivibrio (Prokaryotes > Bacteria > Actinomycetota > Pontimonas)
Projected from a reference pathway through KEGG orthologs, so not all of it need apply to this organism.
Only part of this genome's gene assignments is listed here.

Reaction sequence 1:
Step 1: Dimethylallyl diphosphate + Isopentenyl diphosphate => Geranyl diphosphate. Dimethylallyl diphosphate + Isopentenyl diphosphate <=> Diphosphate + Geranyl diphosphate (R01658, EC 2.5.1.1). Catalysed by geranylgeranyl diphosphate synthase, type I: C3B54_11969.
Step 2: Geranyl diphosphate + Isopentenyl diphosphate => trans,trans-Farnesyl diphosphate. Geranyl diphosphate + Isopentenyl diphosphate <=> Diphosphate + trans,trans-Farnesyl diphosphate (R02003, EC 2.5.1.10). Catalysed by geranylgeranyl diphosphate synthase, type I: C3B54_11969.
Step 3: trans,trans-Farnesyl diphosphate + Isopentenyl diphosphate => Geranylgeranyl diphosphate. trans,trans-Farnesyl diphosphate + Isopentenyl diphosphate <=> Diphosphate + Geranylgeranyl diphosphate (R02061, EC 2.5.1.29). Catalysed by geranylgeranyl diphosphate synthase, type I: C3B54_11969.

Further reactions:
* D-Glyceraldehyde 3-phosphate + Pyruvate <=> 1-Deoxy-D-xylulose 5-phosphate. Pyruvate + D-Glyceraldehyde 3-phosphate <=> 1-Deoxy-D-xylulose 5-phosphate + CO2 (R05636, EC 2.2.1.7). Catalysed by 1-deoxy-D-xylulose-5-phosphate synthase: C3B54_11942.
* 4-(Cytidine 5'-diphospho)-2-C-methyl-D-erythritol => 2-Phospho-4-(cytidine 5'-diphospho)-2-C-methyl-D-erythritol. 4-(Cytidine 5'-diphospho)-2-C-methyl-D-erythritol + ATP <=> 2-Phospho-4-(cytidine 5'-diphospho)-2-C-methyl-D-erythritol + ADP (R05634, EC 2.7.1.148). Catalysed by 4-diphosphocytidyl-2-C-methyl-D-erythritol kinase: C3B54_11499.
* Geranyl diphosphate + Isopentenyl diphosphate => 2-cis,6-trans-Farnesyl diphosphate. Geranyl diphosphate + Isopentenyl diphosphate <=> 2-cis,6-trans-Farnesyl diphosphate + Diphosphate (R08528, EC 2.5.1.68). Catalysed by short-chain Z-isoprenyl diphosphate synthase: C3B54_11529.

Name of this pathway: Terpenoid backbone biosynthesis - Pontimonas salivibrio
KEGG pathway psai00900
Class: Metabolism > Metabolism of terpenoids and polyketides

Terpenoids, also known as isoprenoids, are a large class of natural products consisting of isoprene (C5) units. There are two biosynthetic pathways, the mevalonate pathway and the non-mevalonate pathway or the MEP/DOXP pathway, for the terpenoid building blocks: isopentenyl diphosphate (IPP) and dimethylallyl diphosphate (DMAPP). The action of prenyltransferases then generates higher-order building blocks: geranyl diphosphate (GPP), farsenyl diphosphate (FPP), and geranylgeranyl diphosphate (GGPP), which are the precursors of monoterpenoids (C10), sesquiterpenoids (C15), and diterpenoids (C20), respectively. Condensation of these building blocks gives rise to the precursors of sterols (C30) and carotenoids (C40). The MEP/DOXP pathway is absent in higher animals and fungi, but in green plants the MEP/DOXP and mevalonate pathways co-exist in separate cellular compartments. The MEP/DOXP pathway, operating in the plastids, is responsible for the formation of essential oil monoterpenes and linalyl acetate, some sesquiterpenes, diterpenes, and carotenoids and phytol. The mevalonate pathway, operating in the cytosol, gives rise to triterpenes, sterols, and most sesquiterpenes.

Modules complete in this genome:
* C5 isoprenoid biosynthesis, non-mevalonate pathway (M00096)
